One subsystem of EMBL GEMs Lactobacillus pantheris DSM 15945 JCM 12539 NBRC 106106, a genome-scale metabolic model of Lactobacillus pantheris DSM 15945 JCM 12539 NBRC 106106: 5 reactions and 2 genes.
The model file names no subsystems; reactions are grouped by the subsystem or pathway that their identifiers have in BiGG, VMH, KEGG or MetaCyc, so a group may be only a fragment of its pathway.

1. 2hh24dd hydratase
   H2O + 2-Hydroxyhepta-2-4-dienedioate => 4-Hydroxy-2-ketopimelate  (cytosol)

2. 4h2kpi Lyase, EC 4.1.2.52
   4-Hydroxy-2-ketopimelate => Pyruvate + Succinic semialdehyde  (cytosol)
   Genes: WP_054648756.1

3. 4 hydroxyphenylacetate 3 monooxygenase FADH2, EC 1.14.14.9
   Flavin adenine dinucleotide reduced + O2 + 4-Hydroxyphenylacetate => Flavin adenine dinucleotide oxidized + H2O + 3-4-Dihydroxyphenylacetate  (cytosol)

4. 3 4 dihydroxyphenylacetate 2 3 dioxygenase, EC 1.13.11.15
   O2 + 3-4-Dihydroxyphenylacetate => H+ + 2-Hydroxy-5-carboxymethylmuconate-Semialdehyde  (cytosol)

5. 4 carboxy 2 hydroxymuconate 6 semialdehyde dehydrogenase, EC 1.2.1.60
   H2O + Nicotinamide adenine dinucleotide + 2-Hydroxy-5-carboxymethylmuconate-Semialdehyde => 2 H+ + Nicotinamide adenine dinucleotide - reduced + 5-Carboxymethyl-2-hydroxymuconate  (cytosol)
   Genes: WP_082405399.1

Subsystem: 4 hydroxyphenylacetate catabolism